D-alanine biosynthesis in Alysiella filiformis DSM 16848

Class: Amino-acid biosynthesis. Proteins placed by automatic annotation (unreviewed entries).

Sub-pathway: D-alanine from L-alanine
Step 1 of 1: alanine racemase (EC 5.1.1.1). Genes: SAMN02746062_00986 (A0A286E9T2)
  L-alanine = D-alanine [RHEA:20249]
